Miscellaneous in Ochrobactrum anthropi CTS 325
Subsystem of AGORA2 Ochrobactrum anthropi CTS 325, a genome-scale metabolic model of Ochrobactrum anthropi CTS 325, version 2.01. It holds 14 reactions and 37 genes.
Reactions are grouped by the subsystem they have in other AGORA2 strains.

- Amino acid + Aliphatic oxo acid ⇌ 2-Oxocarboxylate + Homoamino acid in the cytoplasm. amino acid:2-oxo-acid aminotransferase, encoded by WP_010658215.1.
- D-Amino acid + H+ + Pyruvate ⇌ 2-Oxocarboxylate + D-alanine in the cytoplasm. D-Amino acid:pyruvate aminotransferase, encoded by IR196_RS18875 [WP_010659496.1].
- Amide + H2O ⇌ R total + Ammonium in the cytoplasm. Amide hydrolase, encoded by Q7K_RS0111580 or IR196_RS17625 [WP_010659688.1] or Q7K_RS0111560 or IR196_RS17645 [WP_010659684.1] or IR196_RS19105 [WP_010659448.1] or WP_010660074.1 or Q7K_RS0104665.
- 2,3-bisphosphonato-D-glycerate(5-) + ATP + H+ ⇌ ADP + Cyclic 2,3-bisphospho-D-glycerate + phosphate in the cytoplasm. cyclic 2,3-diphosphoglycerate synthase, encoded by Q7K_RS0113345.
- L-arginine + Glyceraldehyde 3-phosphate ⇌ H+ + L-N2-(2-Carboxyethyl)arginine + phosphate in the cytoplasm. D-Glyceraldehyde 3-phosphate phosphatase, encoded by Q7K_RS0103240 or Q7K_RS0122610 or WP_029376327.1 or murA [WP_010658098.1].
- CO2 + H2O ⇌ H+ + Bicarbonate in the cytoplasm. Carboxylic Acid Dissociation (EC 4.2.1.1), encoded by Q7K_RS0117560 or Q7K_RS0121240 or can [WP_010660818.1] or IR196_RS20680 [WP_010661497.1].
- Peptidylproline-(Omega=0) ⇌ Peptidylproline-(Omega=180) in the cytoplasm. Peptidylproline Cis-Trans-Isomerase (EC 5.2.1.8), encoded by IR196_RS20975 [WP_010657506.1].
- Peptide-2-[3-Carboxy-3-(Methylammonio)Propyl]-L-Histidine + S-Adenosyl-L-homocysteine + H+ ⇌ Peptide-2-(3-Carboxy-3-Aminopropyl)-L-Histidine + S-Adenosyl-L-methionine in the cytoplasm. S-Adenosyl-L-Methionine:2- (3-Carboxy-3-Aminopropyl)-L-Histidine Methyltransferase (EC 2.1.1.98), encoded by ygfZ [WP_010661646.1] or Q7K_RS0115915.
- 2-Hydroxymethylnaphthalene + NAD+ ⇌ 2-Naphthaldehyde + H+ + NADH in the cytoplasm. alcohol:NAD+ oxidoreductase, encoded by IR196_RS04560 [WP_010659068.1] or Q7K_RS0119720 or IR196_RS19275 [WP_010659414.1] or Q7K_RS0106910 or Q7K_RS0118045 or WP_010658442.1 or Q7K_RS0102955 or Q7K_RS0108290 or WP_010660907.1.
- 1-Hydroxymethylnaphthalene + NAD+ ⇌ 1-Naphthaldehyde + H+ + NADH in the cytoplasm. alcohol:NAD+ oxidoreductase, encoded by IR196_RS04560 [WP_010659068.1] or Q7K_RS0119720 or IR196_RS19275 [WP_010659414.1] or Q7K_RS0118045 or Q7K_RS0106910 or WP_010658442.1 or Q7K_RS0102955 or Q7K_RS0108290 or WP_010660907.1.
- Primary alcohol + NAD+ ⇌ Aldehyde + H+ + NADH in the cytoplasm. primary_alcohol:NAD+ oxidoreductase, encoded by Q7K_RS0108290 or WP_010660907.1 or IR196_RS19275 [WP_010659414.1] or Q7K_RS0119720 or Q7K_RS0102955 or WP_010658442.1 or Q7K_RS0118045 or Q7K_RS0106910 or IR196_RS04560 [WP_010659068.1].
- [Acetyl-CoA carboxylase] phosphate + H2O ⇌ [Acetyl-CoA carboxylase] + H+ + phosphate in the cytoplasm. [Acetyl-CoA carboxylase] phosphate phosphohydrolase, encoded by WP_043062769.1 or IR196_RS09835 [WP_010657849.1] or IR196_RS06435 [WP_010659346.1].
- Hydrogen peroxide + methanol → formaldehyde + 2 H2O in the cytoplasm. Peroxidase (Multiple Substrates) (EC 1.11.1.21, 1.11.1.6, 1.11.1.7), encoded by WP_010661018.1 or Q7K_RS0118625 or IR196_RS09260 [WP_010660460.1] or efeB [WP_010659043.1].
- Secondary alcohol + NAD+ ⇌ H+ + Ketone + NADH in the cytoplasm. Secondary_alcohol:NAD+ oxidoreductase, encoded by IR196_RS04560 [WP_010659068.1] or IR196_RS19275 [WP_010659414.1] or Q7K_RS0119720 or Q7K_RS0102955 or Q7K_RS0118045 or Q7K_RS0106910 or WP_010658442.1 or Q7K_RS0108290 or WP_010660907.1.

Genes: WP_010658215.1, Q7K_RS0111580, IR196_RS17625, Q7K_RS0111560, IR196_RS17645, IR196_RS19105, WP_010660074.1, Q7K_RS0104665, Q7K_RS0113345, Q7K_RS0103240, Q7K_RS0122610, WP_029376327.1, murA, Q7K_RS0117560, Q7K_RS0121240, can, IR196_RS20680, IR196_RS20975, ygfZ, Q7K_RS0115915, IR196_RS04560, Q7K_RS0119720, IR196_RS19275, Q7K_RS0106910, Q7K_RS0118045, WP_010658442.1, Q7K_RS0102955, Q7K_RS0108290, WP_010660907.1, WP_043062769.1, IR196_RS09835, IR196_RS06435, WP_010661018.1, Q7K_RS0118625, IR196_RS09260, efeB, IR196_RS18875